Pathway: Glycolysis / Gluconeogenesis - Arthrobacter zhangbolii
KEGG pathway azh00010
Organism: Arthrobacter zhangbolii (Prokaryotes > Bacteria > Actinomycetota > Arthrobacter)
Projected from a reference pathway through KEGG orthologs, so not all of it need apply to this organism.
Only part of this genome's gene assignments is listed here.
Class: Metabolism > Carbohydrate metabolism

Glycolysis is the process of converting glucose into pyruvate and generating small amounts of ATP (energy) and NADH (reducing power). It is a central pathway that produces important precursor metabolites: six-carbon compounds of glucose-6P and fructose-6P and three-carbon compounds of glycerone-P, glyceraldehyde-3P, glycerate-3P, phosphoenolpyruvate, and pyruvate. Acetyl-CoA, another important precursor metabolite, is produced by oxidative decarboxylation of pyruvate. When the enzyme genes of this pathway are examined in completely sequenced genomes, the reaction steps of three-carbon compounds from glycerone-P to pyruvate form a conserved core module, which is found in almost all organisms and which sometimes contains operon structures in bacterial genomes. Gluconeogenesis is a synthesis pathway of glucose from noncarbohydrate precursors. It is essentially a reversal of glycolysis with minor variations of alternative paths.

Glycolysis (Embden-Meyerhof pathway), glucose => pyruvate (module M00001, complete in this genome):
(1) alpha-D-Glucose => alpha-D-Glucose 6-phosphate. ATP + alpha-D-Glucose <=> ADP + alpha-D-Glucose 6-phosphate (R01786, EC 2.7.1.2). Catalysed by glucokinase: MUK71_03005, MUK71_06535. Alternatively: Polyphosphate + alpha-D-Glucose <=> Polyphosphate + alpha-D-Glucose 6-phosphate (R02189, EC 2.7.1.63). Catalysed by polyphosphate glucokinase: MUK71_06710.
(2) alpha-D-Glucose 6-phosphate <=> D-Fructose 6-phosphate (R13199, EC 5.3.1.9). Catalysed by glucose-6-phosphate isomerase: MUK71_08525.
(3) D-Fructose 6-phosphate => D-Fructose 1,6-bisphosphate. Reaction R00756 or R05805.
(4) D-Fructose 1,6-bisphosphate <=> Glycerone phosphate + D-Glyceraldehyde 3-phosphate. Reaction R01068.
(5) Glycerone phosphate <=> D-Glyceraldehyde 3-phosphate. D-Glyceraldehyde 3-phosphate <=> Glycerone phosphate (R01015, EC 5.3.1.1). Catalysed by triosephosphate isomerase (TIM): tpiA (MUK71_08500).
(6) D-Glyceraldehyde 3-phosphate <=> 3-Phospho-D-glyceroyl phosphate. D-Glyceraldehyde 3-phosphate + Orthophosphate + NAD+ <=> 3-Phospho-D-glyceroyl phosphate + NADH + H+ (R01061, EC 1.2.1.12). Catalysed by glyceraldehyde 3-phosphate dehydrogenase (phosphorylating): gap (MUK71_08490), MUK71_10170, gap (MUK71_15790).
(7) 3-Phospho-D-glyceroyl phosphate <=> 3-Phospho-D-glycerate. ATP + 3-Phospho-D-glycerate <=> ADP + 3-Phospho-D-glyceroyl phosphate (R01512, EC 2.7.2.3). Catalysed by phosphoglycerate kinase: MUK71_08495.
(8) 3-Phospho-D-glycerate <=> 2-Phospho-D-glycerate. 2-Phospho-D-glycerate <=> 3-Phospho-D-glycerate (R01518, EC 5.4.2.11). Catalysed by 2,3-bisphosphoglycerate-dependent phosphoglycerate mutase: MUK71_02470.
(9) 2-Phospho-D-glycerate <=> Phosphoenolpyruvate. 2-Phospho-D-glycerate <=> Phosphoenolpyruvate + H2O (R00658, EC 4.2.1.11). Catalysed by enolase 1/2/3: eno (MUK71_04720).
(10) Phosphoenolpyruvate => Pyruvate. ATP + Pyruvate <=> ADP + Phosphoenolpyruvate (R00200, EC 2.7.1.40). Catalysed by pyruvate kinase: pyk (MUK71_07780).

Gluconeogenesis, oxaloacetate => fructose-6P (module M00003, complete in this genome):
(1) Oxaloacetate => Phosphoenolpyruvate. GTP + Oxaloacetate <=> GDP + Phosphoenolpyruvate + CO2 (R00431, EC 4.1.1.32). Catalysed by phosphoenolpyruvate carboxykinase (GTP): MUK71_02060. Alternatively: ITP + Oxaloacetate <=> IDP + Phosphoenolpyruvate + CO2 (R00726, EC 4.1.1.32). Catalysed by phosphoenolpyruvate carboxykinase (GTP): MUK71_02060.
(2) Phosphoenolpyruvate <=> 2-Phospho-D-glycerate. Reaction R00658 (eno), as in step 9 of module M00001.
(3) 2-Phospho-D-glycerate <=> 3-Phospho-D-glycerate. Reaction R01518 (MUK71_02470), as in step 8 of module M00001.
(4) 3-Phospho-D-glycerate <=> 3-Phospho-D-glyceroyl phosphate. Reaction R01512 (MUK71_08495), as in step 7 of module M00001.
(5) 3-Phospho-D-glyceroyl phosphate <=> D-Glyceraldehyde 3-phosphate. Reaction R01061 (gap, MUK71_10170), as in step 6 of module M00001.
(6) D-Glyceraldehyde 3-phosphate <=> Glycerone phosphate. Reaction R01015 (tpiA), as in step 5 of module M00001.
(7) Glycerone phosphate + D-Glyceraldehyde 3-phosphate <=> D-Fructose 1,6-bisphosphate. Reaction R01068.
(8) D-Fructose 1,6-bisphosphate => D-Fructose 6-phosphate. D-Fructose 1,6-bisphosphate + H2O <=> D-Fructose 6-phosphate + Orthophosphate (R00762, EC 3.1.3.11). Catalysed by fructose-1,6-bisphosphatase II: glpX (MUK71_04890).

Pyruvate oxidation, pyruvate => acetyl-CoA (module M00307, complete in this genome):
(1) Pyruvate + Thiamin diphosphate => 2-(alpha-Hydroxyethyl)thiamine diphosphate. Pyruvate + Thiamin diphosphate <=> 2-(alpha-Hydroxyethyl)thiamine diphosphate + CO2 (R00014, EC 1.2.4.1). Catalysed by pyruvate dehydrogenase E1 component: aceE (MUK71_10250).
(2) 2-(alpha-Hydroxyethyl)thiamine diphosphate + Enzyme N6-(lipoyl)lysine <=> [Dihydrolipoyllysine-residue acetyltransferase] S-acetyldihydrolipoyllysine + Thiamin diphosphate (R03270, EC 1.2.4.1). Catalysed by pyruvate dehydrogenase E1 component: aceE.
(3) [Dihydrolipoyllysine-residue acetyltransferase] S-acetyldihydrolipoyllysine <=> Acetyl-CoA + Enzyme N6-(dihydrolipoyl)lysine. Acetyl-CoA + Enzyme N6-(dihydrolipoyl)lysine <=> CoA + [Dihydrolipoyllysine-residue acetyltransferase] S-acetyldihydrolipoyllysine (R02569, EC 2.3.1.12). Catalysed by pyruvate dehydrogenase E2 component (dihydrolipoyllysine-residue acetyltransferase): sucB (MUK71_06915).
  Alternative to steps 1-3: Pyruvate => Acetyl-CoA. Pyruvate + CoA + NAD+ <=> Acetyl-CoA + CO2 + NADH + H+ (R00209, EC 1.2.1.104). Catalysed by pyruvate dehydrogenase E1 component: aceE; dihydrolipoyl dehydrogenase: lpdA (MUK71_06920), lpdA (MUK71_08190); pyruvate dehydrogenase E2 component (dihydrolipoyllysine-residue acetyltransferase): sucB.
(4) Enzyme N6-(dihydrolipoyl)lysine <=> Enzyme N6-(lipoyl)lysine. Enzyme N6-(dihydrolipoyl)lysine + NAD+ <=> Enzyme N6-(lipoyl)lysine + NADH + H+ (R07618, EC 1.8.1.4). Catalysed by dihydrolipoyl dehydrogenase: lpdA.

Further reactions:
  beta-D-Glucose => beta-D-Glucose 6-phosphate. ATP + beta-D-Glucose <=> ADP + beta-D-Glucose 6-phosphate (R01600, EC 2.7.1.2). Catalysed by glucokinase: MUK71_03005, MUK71_06535.
  beta-D-Glucose => beta-D-Glucose 6-phosphate. Polyphosphate + beta-D-Glucose <=> Polyphosphate + beta-D-Glucose 6-phosphate (R02187, EC 2.7.1.63). Catalysed by polyphosphate glucokinase: MUK71_06710.
  alpha-D-Glucose 6-phosphate <=> beta-D-Glucose 6-phosphate (R02739, EC 5.3.1.9). Catalysed by glucose-6-phosphate isomerase: MUK71_08525.
  alpha-D-Glucose 6-phosphate <=> beta-D-Fructose 6-phosphate (R02740, EC 5.3.1.9). Catalysed by glucose-6-phosphate isomerase: MUK71_08525.
  Acetate => Acetyl-CoA. ATP + Acetate + CoA <=> AMP + Diphosphate + Acetyl-CoA (R00235, EC 6.2.1.1). Catalysed by acetyl-CoA synthetase: acs (MUK71_00950), MUK71_14520.
  Acetaldehyde <=> Acetate. Acetaldehyde + NAD+ + H2O <=> Acetate + NADH + H+ (R00710, EC 1.2.1.3). Catalysed by aldehyde dehydrogenase (NAD+): MUK71_00340.
  (S)-Lactate <=> Pyruvate. (S)-Lactate + NAD+ <=> Pyruvate + NADH + H+ (R00703, EC 1.1.1.27). Catalysed by L-lactate dehydrogenase: MUK71_04235.
  Ethanol <=> Acetaldehyde. Ethanol + NADP+ <=> Acetaldehyde + NADPH + H+ (R00746, EC 1.1.1.2). Catalysed by alcohol dehydrogenase (NADP+): MUK71_07605.
  Ethanol <=> Acetaldehyde. Ethanol + NAD+ <=> Acetaldehyde + NADH + H+ (R00754, EC 1.1.1.1). Catalysed by alcohol dehydrogenase, propanol-preferring: MUK71_02125, MUK71_14390.
  D-Glucose 1-phosphate <=> alpha-D-Glucose 6-phosphate (R00959, EC 5.4.2.2). Catalysed by phosphoglucomutase: pgm (MUK71_00355).

Modules complete in this genome:
  Glycolysis, core module involving three-carbon compounds (M00002)
  Gluconeogenesis, oxaloacetate => fructose-6P (M00003)
  Glycolysis (Embden-Meyerhof pathway), glucose => pyruvate (M00001)
  Pyruvate oxidation, pyruvate => acetyl-CoA (M00307)
